Peptidoglycan biosynthesis in Parasphaerochaeta coccoides DSM 17374

Class: Cell wall biogenesis. Proteins placed by automatic annotation (unreviewed entries).

Member: D-alanine--D-alanine ligase (EC 6.3.2.4). Genes: ddl (Spico_0911, F4GIK1)
  2 D-alanine + ATP = D-alanyl-D-alanine + ADP + phosphate + H(+) [RHEA:11224]
Member: UDP-N-acetylmuramate dehydrogenase (EC 1.3.1.98). Genes: murB (Spico_0378, F4GHR9)
  UDP-N-acetyl-alpha-D-muramate + NADP(+) = UDP-N-acetyl-3-O-(1-carboxyvinyl)-alpha-D-glucosamine + NADPH + H(+) [RHEA:12248]
Member: UDP-N-acetylglucosamine 1-carboxyvinyltransferase (EC 2.5.1.7). Genes: murA (Spico_0027, F4GIB0)
  phosphoenolpyruvate + UDP-N-acetyl-alpha-D-glucosamine = UDP-N-acetyl-3-O-(1-carboxyvinyl)-alpha-D-glucosamine + phosphate [RHEA:18681]
Member: UDP-N-acetylmuramoyl-tripeptide--D-alanyl-D-alanine ligase (EC 6.3.2.10). Genes: Spico_0653 (F4GKW8)
  D-alanyl-D-alanine + UDP-N-acetyl-alpha-D-muramoyl-L-alanyl-gamma-D-glutamyl-meso-2,6-diaminopimelate + ATP = UDP-N-acetyl-alpha-D-muramoyl-L-alanyl-gamma-D-glutamyl-meso-2,6-diaminopimeloyl-D-alanyl-D-alanine + ADP + phosphate + H(+) [RHEA:28374]
Member: phospho-N-acetylmuramoyl-pentapeptide-transferase (EC 2.7.8.13). Genes: mraY (Spico_0652, F4GKW7)
  UDP-N-acetyl-alpha-D-muramoyl-L-alanyl-gamma-D-glutamyl-meso-2,6-diaminopimeloyl-D-alanyl-D-alanine + di-trans,octa-cis-undecaprenyl phosphate = di-trans,octa-cis-undecaprenyl diphospho-N-acetyl-alpha-D-muramoyl-L-alanyl-D-glutamyl-meso-2,6-diaminopimeloyl-D-alanyl-D-alanine + UMP [RHEA:28386]
Member: undecaprenyldiphospho-muramoylpentapeptide beta-N-acetylglucosaminyltransferase (EC 2.4.1.227). Genes: murG (Spico_0638, F4GKV3)
  di-trans,octa-cis-undecaprenyl diphospho-N-acetyl-alpha-D-muramoyl-L-alanyl-D-glutamyl-meso-2,6-diaminopimeloyl-D-alanyl-D-alanine + UDP-N-acetyl-alpha-D-glucosamine = di-trans,octa-cis-undecaprenyl diphospho-[N-acetyl-alpha-D-glucosaminyl-(1->4)]-N-acetyl-alpha-D-muramoyl-L-alanyl-D-glutamyl-meso-2,6-diaminopimeloyl-D-alanyl-D-alanine + UDP + H(+) [RHEA:31227]
Other members. Genes: murE (Spico_0910, F4GIK0)
